Pyruvate oxidation in Sinomonas atrocyanea KCTC 3377

Genome GCF_001577305.1 (Actinomycetota); 4 of 10 orthologous groups present.

- AcoB, Pyruvate/2-oxoglutarate/acetoin dehydrogenase complex, dehydrogenase (E1) component, beta subunit (COG0022; EC 1.2.4.1): SA2016_RS00695 (WP_066494295.1, 348 aa), SA2016_RS05755 (WP_084249338.1, 359 aa), SA2016_RS08010 (WP_066497181.1, 339 aa), SA2016_RS10840 (WP_066497970.1, 326 aa), SA2016_RS12310 (WP_229710949.1, 337 aa), SA2016_RS15760 (WP_066499860.1, 369 aa), SA2016_RS21590 (WP_066500971.1, 326 aa)
- AceF, Pyruvate/2-oxoglutarate dehydrogenase complex, dihydrolipoamide acyltransferase (E2) component (COG0508; EC 2.3.1.12): SA2016_RS00700 (WP_066494297.1, 80 aa), SA2016_RS00710 (WP_066494302.1, 222 aa), SA2016_RS05760 (WP_066496443.1, 77 aa), SA2016_RS08015 (WP_066497183.1, 473 aa), SA2016_RS09110 (WP_066497467.1, 593 aa), SA2016_RS10835 (WP_257125747.1, 432 aa), SA2016_RS12315 (WP_066498414.1, 109 aa), SA2016_RS12770 (WP_066498630.1, 1279 aa), SA2016_RS15755 (WP_066499858.1, 494 aa), SA2016_RS18400 (WP_066500970.1, 472 aa)
- AcoA, TPP-dependent pyruvate or acetoin dehydrogenase subunit alpha (COG1071; EC 1.2.4.1): SA2016_RS00690 (WP_218030605.1, 328 aa), SA2016_RS05750 (WP_066496441.1, 340 aa), SA2016_RS08005 (WP_066502198.1, 374 aa), SA2016_RS10845 (WP_066497972.1, 331 aa), SA2016_RS12305 (WP_229710950.1, 330 aa), SA2016_RS15765 (WP_066499862.1, 398 aa), SA2016_RS21595 (WP_066500973.1, 408 aa)
- AceE, Pyruvate dehydrogenase complex, dehydrogenase (E1) component (COG2609; EC 1.2.4.1): SA2016_RS11780 (WP_066498239.1, 913 aa), SA2016_RS16505 (WP_066500177.1, 917 aa)
Not found in this genome: PorA (COG0674), PorB (COG1013), PorG (COG1014), PorD (COG1144), PflD (COG1882), PDC1 (COG3961)
